AMP biosynthesis via de novo pathway in Dyella monticola

Class: Purine metabolism. Proteins placed by automatic annotation (unreviewed entries).

Sub-pathway: AMP from IMP
Step 1 of 2: adenylosuccinate synthase (EC 6.3.4.4). Genes: purA (DWU98_12305, A0A370WXM4)
  IMP + L-aspartate + GTP = N(6)-(1,2-dicarboxyethyl)-AMP + GDP + phosphate + 2 H(+) [RHEA:15753]
Step 2 of 2: adenylosuccinate lyase (EC 4.3.2.2). Genes: DWU98_13705 (A0A370WWK8)
  N(6)-(1,2-dicarboxyethyl)-AMP = fumarate + AMP [RHEA:16853]
  (2S)-2-[5-amino-1-(5-phospho-beta-D-ribosyl)imidazole-4-carboxamido]succinate = 5-amino-1-(5-phospho-beta-D-ribosyl)imidazole-4-carboxamide + fumarate [RHEA:23920]
